MapMan bin: Vesicle trafficking > exocytic trafficking > exocytosis regulation > Exocyst-associated SCD complex > component SCD2
Species: Zea mays
Database: MapMan bin assignment (PLAZA 5.0)
Identifier: 22.5.2.1.2
Parent bin: Vesicle trafficking > exocytic trafficking > exocytosis regulation > Exocyst-associated SCD complex

Genes assigned to this bin (3):
- LOC103652949 (coiled-coil domain-containing protein SCD2)
- LOC103641384 (coiled-coil domain-containing protein SCD2)
- LOC100192760 (myosin heavy chain)
